Organism: Sphingomonas edaphi. Proteins placed by automatic annotation (unreviewed entries).

Sub-pathway: dUMP from dCTP (dUTP route)
Step 1 of 2: dCTP deaminase (EC 3.5.4.13). Genes: dcd (D3M59_08475, A0A418Q0F1)
  dCTP + H2O + H(+) = dUTP + NH4(+) [RHEA:22680]
Step 2 of 2: dUTP diphosphatase (EC 3.6.1.23). Genes: dut (D3M59_02055, A0A418Q1S0)
  dUTP + H2O = dUMP + diphosphate + H(+) [RHEA:10248]

Pathway: dUMP biosynthesis (pyrimidine metabolism) in Sphingomonas edaphi.
